A KEGG organism pathway
Organism: Mitsuaria sp. 7 (Prokaryotes > Bacteria > Betaproteobacteria > Roseateles)
Derived from the reference map by orthology, which does not show that the pathway is active here.

Reaction sequence 1
1) Pyruvate + Thiamin diphosphate => 2-(alpha-Hydroxyethyl)thiamine diphosphate. Pyruvate + Thiamin diphosphate <=> 2-(alpha-Hydroxyethyl)thiamine diphosphate + CO2 (R00014, EC 1.2.4.1). Catalysed by pyruvate dehydrogenase E1 component: aceE (ABE85_00110).
2) 2-(alpha-Hydroxyethyl)thiamine diphosphate + Enzyme N6-(lipoyl)lysine <=> [Dihydrolipoyllysine-residue acetyltransferase] S-acetyldihydrolipoyllysine + Thiamin diphosphate (R03270, EC 1.2.4.1). Catalysed by pyruvate dehydrogenase E1 component: aceE.
3) [Dihydrolipoyllysine-residue acetyltransferase] S-acetyldihydrolipoyllysine => Acetyl-CoA + Enzyme N6-(dihydrolipoyl)lysine. Acetyl-CoA + Enzyme N6-(dihydrolipoyl)lysine <=> CoA + [Dihydrolipoyllysine-residue acetyltransferase] S-acetyldihydrolipoyllysine (R02569, EC 2.3.1.12). Catalysed by pyruvate dehydrogenase E2 component (dihydrolipoyllysine-residue acetyltransferase): ABE85_00115.
  Alternative to steps 1-3: Pyruvate => Acetyl-CoA. Pyruvate + CoA + NAD+ <=> Acetyl-CoA + CO2 + NADH + H+ (R00209, EC 1.2.1.104). Catalysed by pyruvate dehydrogenase E1 component: aceE; dihydrolipoyl dehydrogenase: ABE85_00120, ABE85_14000; pyruvate dehydrogenase E2 component (dihydrolipoyllysine-residue acetyltransferase): ABE85_00115.
4) Enzyme N6-(dihydrolipoyl)lysine <=> Enzyme N6-(lipoyl)lysine. Enzyme N6-(dihydrolipoyl)lysine + NAD+ <=> Enzyme N6-(lipoyl)lysine + NADH + H+ (R07618, EC 1.8.1.4). Catalysed by dihydrolipoyl dehydrogenase: ABE85_00120, ABE85_14000.

Reaction sequence 2
1) Octanoyl-[acp] => [Lipoyl-carrier protein E2]-N6-octanoyl-L-lysine. Octanoyl-[acp] + Lipoyl-carrier protein E2 <=> [Lipoyl-carrier protein E2]-N6-octanoyl-L-lysine + Acyl-carrier protein (R12427, EC 2.3.1.181). Catalysed by lipoyl(octanoyl) transferase: ABE85_25480.
2) [Lipoyl-carrier protein E2]-N6-octanoyl-L-lysine => Enzyme N6-(dihydrolipoyl)lysine. [Lipoyl-carrier protein E2]-N6-octanoyl-L-lysine + [Fe-S] cluster scaffold protein carrying a [4Fe-4S]2+ cluster + 2 S-Adenosyl-L-methionine + 2 Reduced [2Fe-2S] ferredoxin + 8 H+ <=> Enzyme N6-(dihydrolipoyl)lysine + [Fe-S] cluster scaffold protein + 2 Hydrogen sulfide + 4 Fe2+ + 2 L-Methionine + 2 5'-Deoxyadenosine + 2 Oxidized [2Fe-2S] ferredoxin (R12423, EC 2.8.1.8). Catalysed by lipoyl synthase: ABE85_25485.
3) From the substrate of step 1: Octanoyl-[acp] => [Glycine cleavage system H]-N6-octanoyl-L-lysine. Octanoyl-[acp] + Glycine cleavage system H <=> [Glycine cleavage system H]-N6-octanoyl-L-lysine + Acyl-carrier protein (R12428, EC 2.3.1.181). Catalysed by lipoyl(octanoyl) transferase: ABE85_25480.
4) [Glycine cleavage system H]-N6-octanoyl-L-lysine => Dihydrolipoylprotein. [Glycine cleavage system H]-N6-octanoyl-L-lysine + [Fe-S] cluster scaffold protein carrying a [4Fe-4S]2+ cluster + 2 S-Adenosyl-L-methionine + 2 Reduced [2Fe-2S] ferredoxin + 8 H+ <=> Dihydrolipoylprotein + [Fe-S] cluster scaffold protein + 2 Hydrogen sulfide + 4 Fe2+ + 2 L-Methionine + 2 5'-Deoxyadenosine + 2 Oxidized [2Fe-2S] ferredoxin (R12424, EC 2.8.1.8). Catalysed by lipoyl synthase: ABE85_25485.

Reaction sequence 3
1) Glycine + Lipoylprotein <=> [Protein]-S8-aminomethyldihydrolipoyllysine + CO2 (R03425, EC 1.4.4.2). Catalysed by glycine cleavage system P protein (glycine dehydrogenase): ABE85_10970.
2) [Protein]-S8-aminomethyldihydrolipoyllysine + Tetrahydrofolate <=> Dihydrolipoylprotein + 5,10-Methylenetetrahydrofolate + Ammonia (R04125, EC 2.1.2.10). Catalysed by glycine cleavage system T protein (aminomethyltransferase): gcvT (ABE85_10960).
3) Dihydrolipoylprotein <=> Lipoylprotein. Dihydrolipoylprotein + NAD+ <=> Lipoylprotein + NADH + H+ (R03815, EC 1.8.1.4). Catalysed by dihydrolipoyl dehydrogenase: ABE85_00120, ABE85_14000.
4) From the substrate of step 2: Glycine + Tetrahydrofolate => Ammonia + 5,10-Methylenetetrahydrofolate. Glycine + Tetrahydrofolate + NAD+ <=> 5,10-Methylenetetrahydrofolate + Ammonia + CO2 + NADH + H+ (R01221, EC 1.4.1.27). Catalysed by glycine cleavage system P protein (glycine dehydrogenase): ABE85_10970; dihydrolipoyl dehydrogenase: ABE85_00120, ABE85_14000; glycine cleavage system T protein (aminomethyltransferase): gcvT; glycine cleavage system H protein: ABE85_10965.

Further reactions
  2-Oxoglutarate + Thiamin diphosphate => 3-Carboxy-1-hydroxypropyl-ThPP. 2-Oxoglutarate + Thiamin diphosphate <=> 3-Carboxy-1-hydroxypropyl-ThPP + CO2 (R00621, EC 1.2.4.2). Catalysed by 2-oxoglutarate dehydrogenase E1 component: sucA (ABE85_14010), ABE85_14050, ABE85_18800.
  3-Carboxy-1-hydroxypropyl-ThPP + Enzyme N6-(lipoyl)lysine <=> [Dihydrolipoyllysine-residue succinyltransferase] S-succinyldihydrolipoyllysine + Thiamin diphosphate (R03316, EC 1.2.4.2). Catalysed by 2-oxoglutarate dehydrogenase E1 component: sucA, ABE85_14050, ABE85_18800.
  [Dihydrolipoyllysine-residue succinyltransferase] S-glutaryldihydrolipoyllysine => Enzyme N6-(dihydrolipoyl)lysine + Glutaryl-CoA. Glutaryl-CoA + Enzyme N6-(dihydrolipoyl)lysine <=> CoA + [Dihydrolipoyllysine-residue succinyltransferase] S-glutaryldihydrolipoyllysine (R02571, EC 2.3.1.61). Catalysed by 2-oxoglutarate dehydrogenase E2 component (dihydrolipoamide succinyltransferase): ABE85_14005.
  [Dihydrolipoyllysine-residue succinyltransferase] S-succinyldihydrolipoyllysine => Succinyl-CoA + Enzyme N6-(dihydrolipoyl)lysine. Succinyl-CoA + Enzyme N6-(dihydrolipoyl)lysine <=> CoA + [Dihydrolipoyllysine-residue succinyltransferase] S-succinyldihydrolipoyllysine (R02570, EC 2.3.1.61). Catalysed by 2-oxoglutarate dehydrogenase E2 component (dihydrolipoamide succinyltransferase): ABE85_14005.

This pathway is Lipoic acid metabolism - Mitsuaria sp. 7.
KEGG pathway miu00785
Class: Metabolism > Metabolism of cofactors and vitamins

Modules complete in this genome
  Glycine cleavage system (M00621)
  Pyruvate oxidation, pyruvate => acetyl-CoA (M00307)
  Lipoic acid biosynthesis, plants and bacteria, octanoyl-ACP => dihydrolipoyl-E2/H (M00881)
